Organism: Bipolaris maydis ATCC 48331. Proteins placed by automatic annotation (unreviewed entries).

Sub-pathway: L-tryptophan from chorismate
Step 4 of 5: indole-3-glycerol-phosphate synthase (EC 4.1.1.48); phosphoribosylanthranilate isomerase (EC 5.3.1.24); anthranilate synthase (EC 4.1.3.27). Genes: COCC4DRAFT_186652 (N4XVJ0)
  1-(2-carboxyphenylamino)-1-deoxy-D-ribulose 5-phosphate + H(+) = (1S,2R)-1-C-(indol-3-yl)glycerol 3-phosphate + CO2 + H2O [RHEA:23476]
  N-(5-phospho-beta-D-ribosyl)anthranilate = 1-(2-carboxyphenylamino)-1-deoxy-D-ribulose 5-phosphate [RHEA:21540]
  chorismate + L-glutamine = anthranilate + pyruvate + L-glutamate + H(+) [RHEA:21732]
Step 5 of 5: tryptophan synthase (EC 4.2.1.20). Genes: COCC4DRAFT_157650 (N4XHE0)
  (1S,2R)-1-C-(indol-3-yl)glycerol 3-phosphate + L-serine = D-glyceraldehyde 3-phosphate + L-tryptophan + H2O [RHEA:10532]

Not placed at a step:
Other members. Genes: COCC4DRAFT_67747 (N4XWM5)

Pathway: L-tryptophan biosynthesis (amino-acid biosynthesis) in Bipolaris maydis ATCC 48331.
